A KEGG organism pathway
Organism: Moniliophthora roreri (Eukaryotes > Fungi > Basidiomycetes > Agaricomycetes)
Derived from the reference map by orthology, which does not show that the pathway is active here.

## Reactions
Cephalosporin C => (7R)-7-(5-Carboxy-5-oxopentanoyl)aminocephalosporinate. Cephalosporin C + H2O + Oxygen <=> (7R)-7-(5-Carboxy-5-oxopentanoyl)aminocephalosporinate + Ammonia + Hydrogen peroxide (R07400, EC 1.4.3.3). Catalysed by D-amino-acid oxidase: Moror_7126, Moror_7127, Moror_9955, Moror_15161.

## Other genes on the map
Moror_16179: putative acyl-CoA:6-aminopenicillanic-acid-acyltransferase [K19200]

This pathway is Penicillin and cephalosporin biosynthesis - Moniliophthora roreri.
KEGG pathway mrr00311
Class: Metabolism > Biosynthesis of other secondary metabolites
